# 473862 targets

Organism: Arabidopsis lyrata
Source: PlantRegMap
Method: promoter motif matches that lie in conserved elements or pass the FunTFBS conservation filter

Targets with a functional binding site (FunTFBS) (27):
478415 919141 470756 474535 481469 314711 481861 484241 915424 472931 472127 939699 934124 920308 912818 931804 471582 484305 922056 493439 495739 926998 486490 481471 472050
316086 481873

Targets with a motif in a conserved element (213):
311603, 312525, 313743, 314496, 318651, 319449, 320022, 320039, 320991, 321384, 321557, 321802, 324617, 325643, 326224, 328137, 329179, 329492, 329707, 330628, 331322, 332886, 334132, 336372, 336541,
336977, 339044, 340511, 346572, 349389, 350745, 355139, 355584, 356160, 358193, 358443, 470753, 470824, 471527, 471686, 472720, 472790, 473339, 473471, 473977, 474052, 475103, 476100, 476807, 476984,
477104, 477507, 477606, 477673, 477715, 478284, 478548, 478557, 478912, 479181, 479501, 479944, 480033, 480538, 480594, 480596, 480752, 480886, 480944, 481248, 481708, 481956, 482510, 482796, 483444,
483707, 483894, 484116, 484183, 484733, 485334, 485678, 485777, 486835, 487109, 487268, 487773, 488044, 488079, 488092, 488138, 488230, 488978, 489058, 489269, 489414, 489702, 489787, 489858, 489876,
490263, 490264, 490324, 491238, 491593, 491604, 491701, 491767, 491912, 492129, 492153, 492350, 492509, 492602, 492702, 492902, 492943, 492972, 492985, 494013, 494829, 494948, 495214, 495215, 495688,
495838, 495905, 495916, 496163, 496432, 496541, 496615, 892159, 899149, 899927, 899931, 903051, 903949, 905775, 907173, 908915, 910152, 910311, 913087, 913518, 917794, 918883, 918980, 919461, 919994,
920654, 921381, 921743, 921956, 922338, 922878, 923395, 924060, 925994, 926293, 926497, 927340, 928461, 928919, 929391, 930323, 930498, 931226, 932020, 933142, 933521, 933590, 934168, 934434, 934853,
936012, 936834, 937016, 937062, 937089, 938307, 938496, 938658, 939057, 939752, 940609, 940697, 941112, 941156, 941238, 942923, 942960, 943031, 943417, 943421, 944486, 945090, 945389, 945414, 945721,
946316, 946698, 948245, 948689, 950048, 950332, 950974, 951102, 951235, 951543, 951944, 951946, 951951
